Pyruvate oxidation in Candidatus Ishikawaella capsulata Mpkobe

Genome GCF_000828515.1 (Gammaproteobacteria); 2 of 10 orthologous groups present.

- AceF, Pyruvate/2-oxoglutarate dehydrogenase complex, dihydrolipoamide acyltransferase (E2) component (COG0508; EC 2.3.1.12): ICMP_RS01920 (WP_052456824.1, 513 aa), ICMP_RS02400 (WP_041069592.1, 392 aa)
  N(6)-[(R)-dihydrolipoyl]-L-lysyl-[protein] + acetyl-CoA = N(6)-[(R)-S(8)-acetyldihydrolipoyl]-L-lysyl-[protein] + CoA
- AceE, Pyruvate dehydrogenase complex, dehydrogenase (E1) component (COG2609; EC 1.2.4.1): ICMP_RS01925 (WP_041069372.1, 888 aa)
  N(6)-[(R)-lipoyl]-L-lysyl-[protein] + pyruvate + H(+) = N(6)-[(R)-S(8)-acetyldihydrolipoyl]-L-lysyl-[protein] + CO2
Not found in this genome: AcoB (COG0022), PorA (COG0674), PorB (COG1013), PorG (COG1014), AcoA (COG1071), PorD (COG1144), PflD (COG1882), PDC1 (COG3961)
